Folate biosynthesis - Erigeron canadensis (horseweed)
KEGG pathway ecad00790
Organism: Erigeron canadensis (horseweed) (Eukaryotes > Plants > Eudicots > Daisy family)
Projected from a reference pathway through KEGG orthologs, so not all of it need apply to this organism.
Class: Metabolism > Metabolism of cofactors and vitamins

Tetrahydrofolate biosynthesis, GTP => THF (module M00126, complete in this genome)
1. GTP => Formamidopyrimidine nucleoside triphosphate. GTP + H2O <=> Formamidopyrimidine nucleoside triphosphate (R00428, EC 3.5.4.16). Catalysed by GTP cyclohydrolase IA: 122582789.
2. Formamidopyrimidine nucleoside triphosphate => 2,5-Diaminopyrimidine nucleoside triphosphate. Formamidopyrimidine nucleoside triphosphate + H2O <=> 2,5-Diaminopyrimidine nucleoside triphosphate + Formate (R05046, EC 3.5.4.16). Catalysed by GTP cyclohydrolase IA: 122582789.
3. 2,5-Diaminopyrimidine nucleoside triphosphate <=> 2,5-Diamino-6-(5'-triphosphoryl-3',4'-trihydroxy-2'-oxopentyl)-amino-4-oxopyrimidine (R05048, EC 3.5.4.16). Catalysed by GTP cyclohydrolase IA: 122582789.
4. 2,5-Diamino-6-(5'-triphosphoryl-3',4'-trihydroxy-2'-oxopentyl)-amino-4-oxopyrimidine => 7,8-Dihydroneopterin 3'-triphosphate. 7,8-Dihydroneopterin 3'-triphosphate + H2O <=> 2,5-Diamino-6-(5'-triphosphoryl-3',4'-trihydroxy-2'-oxopentyl)-amino-4-oxopyrimidine (R04639, EC 3.5.4.16). Catalysed by GTP cyclohydrolase IA: 122582789.
5. 7,8-Dihydroneopterin 3'-triphosphate => Dihydroneopterin phosphate. Reaction R04638. No gene is listed for this step.
6. Dihydroneopterin phosphate => 7,8-Dihydroneopterin. Reaction R04621. No gene is listed for this step.
* Alternative to steps 5-6: 7,8-Dihydroneopterin 3'-triphosphate => 7,8-Dihydroneopterin. 7,8-Dihydroneopterin 3'-triphosphate + 3 H2O <=> 7,8-Dihydroneopterin + 3 Orthophosphate (R04620, EC 3.1.3.1). Catalysed by alkaline phosphatase D: 122603820.
7. 7,8-Dihydroneopterin => 6-(Hydroxymethyl)-7,8-dihydropterin. 7,8-Dihydroneopterin <=> Glycolaldehyde + 6-(Hydroxymethyl)-7,8-dihydropterin (R03504, EC 4.1.2.25). Catalysed by 7,8-dihydroneopterin aldolase/epimerase/oxygenase: 122588472, 122597282.
8. 6-(Hydroxymethyl)-7,8-dihydropterin => 6-Hydroxymethyl-7,8-dihydropterin diphosphate. ATP + 6-(Hydroxymethyl)-7,8-dihydropterin <=> AMP + 6-Hydroxymethyl-7,8-dihydropterin diphosphate (R03503, EC 2.7.6.3). Catalysed by 2-amino-4-hydroxy-6-hydroxymethyldihydropteridine diphosphokinase / dihydropteroate synthase: 122611112.
9. From the product of step 7: 6-(Hydroxymethyl)-7,8-dihydropterin => Dihydropteroate. 6-(Hydroxymethyl)-7,8-dihydropterin + 4-Aminobenzoate <=> Dihydropteroate + H2O (R03066, EC 2.5.1.15). Catalysed by 2-amino-4-hydroxy-6-hydroxymethyldihydropteridine diphosphokinase / dihydropteroate synthase: 122611112.
10. From the product of step 8: 6-Hydroxymethyl-7,8-dihydropterin diphosphate => Dihydropteroate. 6-Hydroxymethyl-7,8-dihydropterin diphosphate + 4-Aminobenzoate <=> Diphosphate + Dihydropteroate (R03067, EC 2.5.1.15). Catalysed by 2-amino-4-hydroxy-6-hydroxymethyldihydropteridine diphosphokinase / dihydropteroate synthase: 122611112.
11. Dihydropteroate => Dihydrofolate. ATP + Dihydropteroate + L-Glutamate <=> ADP + Orthophosphate + Dihydrofolate (R02237, EC 6.3.2.12, 6.3.2.17). Catalysed by folylpolyglutamate synthase: 122586453, 122604541, 122607686; dihydrofolate synthase: 122602959, 122610729.
12. Dihydrofolate <=> Tetrahydrofolate. Tetrahydrofolate + NAD+ <=> Dihydrofolate + NADH + H+ (R00936, EC 1.5.1.3). Catalysed by dihydrofolate reductase / thymidylate synthase: 122595924, 122599620. Alternatively: Tetrahydrofolate + NADP+ <=> Dihydrofolate + NADPH + H+ (R00939, EC 1.5.1.3). Catalysed by dihydrofolate reductase / thymidylate synthase: 122595924, 122599620.

Molybdenum cofactor biosynthesis, GTP => molybdenum cofactor (module M00880, complete in this genome)
1. GTP => (8S)-3',8-Cyclo-7,8-dihydroguanosine 5'-triphosphate. GTP + S-Adenosyl-L-methionine + Reduced acceptor <=> (8S)-3',8-Cyclo-7,8-dihydroguanosine 5'-triphosphate + 5'-Deoxyadenosine + L-Methionine + Acceptor (R09394, EC 4.1.99.22). Catalysed by GTP 3',8-cyclase: 122595917.
2. (8S)-3',8-Cyclo-7,8-dihydroguanosine 5'-triphosphate => Precursor Z. (8S)-3',8-Cyclo-7,8-dihydroguanosine 5'-triphosphate + H2O <=> Precursor Z + Diphosphate (R11372, EC 4.6.1.17). Catalysed by cyclic pyranopterin monophosphate synthase: 122593953.
3. Precursor Z => Molybdopterin. Precursor Z + 2 Thiocarboxy-[sulfur-carrier protein] <=> Molybdopterin + 2 Sulfur-carrier protein (R09395, EC 2.8.1.12). Catalysed by molybdopterin synthase catalytic subunit: 122596453.
4. Molybdopterin => Adenylated molybdopterin. ATP + Molybdopterin <=> Diphosphate + Adenylated molybdopterin (R09726, EC 2.7.7.75). Catalysed by gephyrin: 122607474.
5. Adenylated molybdopterin => Molybdoenzyme molybdenum cofactor. Adenylated molybdopterin + Molybdate <=> Molybdoenzyme molybdenum cofactor + AMP + H2O (R09735, EC 2.10.1.1). Catalysed by gephyrin: 122607474.

Further reactions
* GTP => 2,5-Diamino-6-(5-phospho-D-ribosylamino)pyrimidin-4(3H)-one. GTP + 4 H2O <=> Formate + 2,5-Diamino-6-(5-phospho-D-ribosylamino)pyrimidin-4(3H)-one + 2 Orthophosphate (R00425, EC 3.5.4.25). Catalysed by GTP cyclohydrolase II: 122598592; 3,4-dihydroxy 2-butanone 4-phosphate synthase / GTP cyclohydrolase II: 122582337, 122595084.
* 7,8-Dihydroneopterin => 7,8-Dihydroxanthopterin. 7,8-Dihydroneopterin + Oxygen <=> 7,8-Dihydroxanthopterin + Formate + Glycolaldehyde (R11037, EC 1.13.11.81). Catalysed by 7,8-dihydroneopterin aldolase/epimerase/oxygenase: 122588472, 122597282.
* 7,8-Dihydroneopterin <=> 7,8-Dihydromonapterin (R11073, EC 5.1.99.8). Catalysed by 7,8-dihydroneopterin aldolase/epimerase/oxygenase: 122588472, 122597282.
* Dihydrofolate <=> Folate. Dihydrofolate + NAD+ <=> Folate + NADH + H+ (R02235, EC 1.5.1.3). Catalysed by dihydrofolate reductase / thymidylate synthase: 122595924, 122599620.
* Folate => Tetrahydrofolate. Tetrahydrofolate + 2 NAD+ <=> Folate + 2 NADH + 2 H+ (R00937, EC 1.5.1.3). Catalysed by dihydrofolate reductase / thymidylate synthase: 122595924, 122599620.
* Tetrahydrofolate <=> THF-L-glutamate. ATP + Tetrahydrofolate + L-Glutamate <=> ADP + Orthophosphate + THF-L-glutamate (R00942, EC 6.3.2.17). Catalysed by folylpolyglutamate synthase: 122586453, 122604541, 122607686.
* Folate => Tetrahydrofolate. Tetrahydrofolate + 2 NADP+ <=> Folate + 2 NADPH + 2 H+ (R00940, EC 1.5.1.3). Catalysed by dihydrofolate reductase / thymidylate synthase: 122595924, 122599620.
* Dihydrofolate <=> Folate. Dihydrofolate + NADP+ <=> Folate + NADPH + H+ (R02236, EC 1.5.1.3). Catalysed by dihydrofolate reductase / thymidylate synthase: 122595924, 122599620.
* 6-Pyruvoyltetrahydropterin => 6-Lactoyl-5,6,7,8-tetrahydropterin. 6-Lactoyl-5,6,7,8-tetrahydropterin + NADP+ <=> 6-Pyruvoyltetrahydropterin + NADPH + H+ (R04285, EC 1.1.1.184). Catalysed by carbonyl reductase 1: 122583469, 122589959, 122607700.
* 4a-Hydroxytetrahydrobiopterin => Dihydrobiopterin. 4a-Hydroxytetrahydrobiopterin <=> Dihydrobiopterin + H2O (R04734, EC 4.2.1.96). Catalysed by 4a-hydroxytetrahydrobiopterin dehydratase: 122581983, 122603662.
* Sepiapterin => 7,8-Dihydrobiopterin. 7,8-Dihydrobiopterin + NADP+ <=> Sepiapterin + NADPH + H+ (R02975, EC 1.1.1.184). Catalysed by carbonyl reductase 1: 122583469, 122589959, 122607700.
* Molybdoenzyme molybdenum cofactor => Thio-molybdenum cofactor. Molybdoenzyme molybdenum cofactor + L-Cysteine + Reduced acceptor + H+ <=> Thio-molybdenum cofactor + L-Alanine + H2O + Acceptor (R11583, EC 2.8.1.9). Catalysed by molybdenum cofactor sulfurtransferase: 122590888.
* Chorismate => 4-Amino-4-deoxychorismate. Chorismate + L-Glutamine <=> 4-Amino-4-deoxychorismate + L-Glutamate (R01716, EC 2.6.1.85). Catalysed by para-aminobenzoate synthetase: 122587251.
* 4-Amino-4-deoxychorismate => 4-Aminobenzoate. 4-Amino-4-deoxychorismate <=> 4-Aminobenzoate + Pyruvate (R05553, EC 4.1.3.38). Catalysed by 4-amino-4-deoxychorismate lyase: 122579121, 122592843.
* THF-polyglutamate <=> THF-polyglutamate. ATP + THF-polyglutamate(n) + L-Glutamate <=> ADP + Orthophosphate + THF-polyglutamate(n+1) (R04241, EC 6.3.2.17). Catalysed by folylpolyglutamate synthase: 122586453, 122604541, 122607686.
* THF-polyglutamate => Tetrahydrofolate. THF-polyglutamate + (n-1) H2O <=> Tetrahydrofolate + (n-1) L-Glutamate (R04242, EC 3.4.19.9). Catalysed by gamma-glutamyl hydrolase: 122592401, 122599177.

Other genes on the map
* [EC:3.1.3.1]

Compounds on the reference map, across all species
GTP; Tetrahydrofolate; 5-Phospho-alpha-D-ribose 1-diphosphate; 4-Hydroxybenzoate; Chorismate; Glycolaldehyde; Dihydrobiopterin; Tetrahydrobiopterin; Dihydrofolate; Folate; 4-Aminobenzoate; Sepiapterin; Dihydropteroate; 5,6,7,8-Tetrahydromethanopterin; 6-(Hydroxymethyl)-7,8-dihydropterin; 2,5-Diamino-6-(5-phospho-D-ribosylamino)pyrimidin-4(3H)-one; Pyrimidodiazepine; 7,8-Dihydrobiopterin; THF-polyglutamate; 6-Pyruvoyltetrahydropterin; 6-Lactoyl-5,6,7,8-tetrahydropterin; 6-Hydroxymethyl-7,8-dihydropterin diphosphate; 7,8-Dihydroneopterin; 7,8-Dihydroneopterin 3'-triphosphate; Formamidopyrimidine nucleoside triphosphate; 2,5-Diaminopyrimidine nucleoside triphosphate; Molybdopterin; Dihydroneopterin phosphate; Neopterin; 7,8-Dihydromethanopterin; 2,5-Diamino-6-(5'-triphosphoryl-3',4'-trihydroxy-2'-oxopentyl)-amino-4-oxopyrimidine; Biopterin; THF-L-glutamate; 4-Amino-4-deoxychorismate; 4a-Hydroxytetrahydrobiopterin; 7-Cyano-7-carbaguanine; 7-Aminomethyl-7-carbaguanine; Molybdoenzyme molybdenum cofactor; Precursor Z; Tetrahydrosarcinapterin; Adenylated molybdopterin; Guanylyl molybdenum cofactor; 6-Carboxy-5,6,7,8-tetrahydropterin; 7-Carboxy-7-carbaguanine; L-threo-Tetrahydrobiopterin; 4-(beta-D-Ribofuranosyl)aniline 5'-phosphate; N-[(7,8-Dihydropterin-6-yl)methyl]-4-(beta-D-ribofuranosyl)aniline 5'-phosphate; 7,8-Dihydroneopterin 2'-phosphate; 7,8-Dihydroneopterin 2',3'-cyclic phosphate; 5,6,7,8-Tetrahydromonapterin; 7,8-Dihydromonapterin; 7,8-Dihydroxanthopterin; 7,8-Dihydromonapterin 3'-triphosphate; 4-(beta-D-Ribofuranosyl)phenol 5'-phosphate; (8S)-3',8-Cyclo-7,8-dihydroguanosine 5'-triphosphate; Cytidylyl molybdenum cofactor; Thio-molybdenum cofactor; 6-(1'-Hydroxy-2'-oxopropyl)-tetrahydropterin

Modules complete in this genome
* Tetrahydrofolate biosynthesis, GTP => THF (M00126)
* Molybdenum cofactor biosynthesis, GTP => molybdenum cofactor (M00880)

Related pathways
* Purine metabolism; Phenylalanine, tyrosine and tryptophan biosynthesis; One carbon pool by folate
